Organism: Loxia curvirostra. Proteins placed by automatic annotation (unreviewed entries).

Member: tetrahydrofolate synthase (EC 6.3.2.17). Genes: Fpgs (LOXCUR_R07984, A0A7K7ISX1)
  (6S)-5,6,7,8-tetrahydrofolyl-(gamma-L-Glu)(n) + L-glutamate + ATP = (6S)-5,6,7,8-tetrahydrofolyl-(gamma-L-Glu)(n+1) + ADP + phosphate + H(+) [RHEA:10580]

Pathway: tetrahydrofolylpolyglutamate biosynthesis (cofactor biosynthesis) in Loxia curvirostra.
